Pyrimidine degradation in Terasakiella SH-1

Genome GCF_004564135.1 (Alphaproteobacteria); 6 of 7 orthologous groups present.

- SsuD, Pyrimidine monooxygenase RutA (COG2141; EC 1.14.99.46): E4K71_RS09315 (WP_135078903.1, 315 aa)
- PncA, Ureidoacrylate amidohydrolase (COG1335; EC 3.5.1.110): E4K71_RS04505 (WP_135077173.1, 185 aa), E4K71_RS07940 (WP_135078395.1, 182 aa)
- RidA, Enamine deaminase RidA (COG0251; EC 3.5.99.10): E4K71_RS05725 (WP_135077624.1, 156 aa)
- NfnB, Malonic semialdehyde reductase (COG0778; EC 1.1.1.298): E4K71_RS06050 (WP_135077737.1, 197 aa), E4K71_RS11395 (WP_135079661.1, 214 aa)
- YdfG, 3-hydroxy acid dehydrogenase (COG4221; 1.1.1.298;EC 1.1.1.381): E4K71_RS17435 (WP_135081765.1, 242 aa)
- RutF, NADH-flavin reductase (COG1853; EC 1.5.1.42): E4K71_RS06320 (WP_135077826.1, 158 aa), E4K71_RS15600 (WP_135081196.1, 206 aa)
Not found in this genome: UraA (COG2233)
